Peptidoglycan biosynthesis in Pediococcus claussenii ATCC BAA-344

Class: Cell wall biogenesis. Proteins placed by automatic annotation (unreviewed entries).

Member: D-alanine--D-alanine ligase (EC 6.3.2.4). Genes: ddl (PECL_684, G8PCJ1)
  2 D-alanine + ATP = D-alanyl-D-alanine + ADP + phosphate + H(+) [RHEA:11224]
Member: UDP-N-acetylmuramate dehydrogenase (EC 1.3.1.98). Genes: murB (PECL_570, G8PC50)
  UDP-N-acetyl-alpha-D-muramate + NADP(+) = UDP-N-acetyl-3-O-(1-carboxyvinyl)-alpha-D-glucosamine + NADPH + H(+) [RHEA:12248]
Member: glutamate racemase (EC 5.1.1.3). Genes: murI (PECL_729, G8PCN5)
  L-glutamate = D-glutamate [RHEA:12813]
Member: UDP-N-acetylmuramoyl-L-alanine--D-glutamate ligase (EC 6.3.2.9). Genes: murD (PECL_805, G8PCU3)
  UDP-N-acetyl-alpha-D-muramoyl-L-alanine + D-glutamate + ATP = UDP-N-acetyl-alpha-D-muramoyl-L-alanyl-D-glutamate + ADP + phosphate + H(+) [RHEA:16429]
Member: UDP-N-acetylglucosamine 1-carboxyvinyltransferase (EC 2.5.1.7). Genes: murA (PECL_218, G8PAA2)
  phosphoenolpyruvate + UDP-N-acetyl-alpha-D-glucosamine = UDP-N-acetyl-3-O-(1-carboxyvinyl)-alpha-D-glucosamine + phosphate [RHEA:18681]
Member: phospho-N-acetylmuramoyl-pentapeptide-transferase (EC 2.7.8.13). Genes: mraY (PECL_804, G8PCU2)
  UDP-N-acetyl-alpha-D-muramoyl-L-alanyl-gamma-D-glutamyl-L-lysyl-D-alanyl-D-alanine + di-trans,octa-cis-undecaprenyl phosphate = Mur2Ac(oyl-L-Ala-gamma-D-Glu-L-Lys-D-Ala-D-Ala)-di-trans,octa-cis-undecaprenyl diphosphate + UMP [RHEA:21920]
Member: undecaprenyldiphospho-muramoylpentapeptide beta-N-acetylglucosaminyltransferase (EC 2.4.1.227). Genes: murG (PECL_806, G8PCU4)
  Mur2Ac(oyl-L-Ala-gamma-D-Glu-L-Lys-D-Ala-D-Ala)-di-trans,octa-cis-undecaprenyl diphosphate + UDP-N-acetyl-alpha-D-glucosamine = beta-D-GlcNAc-(1->4)-Mur2Ac(oyl-L-Ala-gamma-D-Glu-L-Lys-D-Ala-D-Ala)-di-trans,octa-cis-undecaprenyl diphosphate + UDP + H(+) [RHEA:23192]
Member: UDP-N-acetylmuramate--L-alanine ligase (EC 6.3.2.8). Genes: murC (PECL_1145, G8PDS2)
  UDP-N-acetyl-alpha-D-muramate + L-alanine + ATP = UDP-N-acetyl-alpha-D-muramoyl-L-alanine + ADP + phosphate + H(+) [RHEA:23372]
Member: UDP-N-acetylmuramoyl-tripeptide--D-alanyl-D-alanine ligase (EC 6.3.2.10). Genes: murF (PECL_226, G8PAB0)
  D-alanyl-D-alanine + UDP-N-acetyl-alpha-D-muramoyl-L-alanyl-gamma-D-glutamyl-meso-2,6-diaminopimelate + ATP = UDP-N-acetyl-alpha-D-muramoyl-L-alanyl-gamma-D-glutamyl-meso-2,6-diaminopimeloyl-D-alanyl-D-alanine + ADP + phosphate + H(+) [RHEA:28374]
  UDP-N-acetyl-alpha-D-muramoyl-L-alanyl-gamma-D-glutamyl-L-lysine + D-alanyl-D-alanine + ATP = UDP-N-acetyl-alpha-D-muramoyl-L-alanyl-gamma-D-glutamyl-L-lysyl-D-alanyl-D-alanine + ADP + phosphate + H(+) [RHEA:16085]
Member: lipid II isoglutaminyl synthase (glutamine-hydrolyzing) (EC 6.3.5.13); glutaminase (EC 3.5.1.2). Genes: gatD (PECL_653, G8PCG0)
  beta-D-GlcNAc-(1->4)-Mur2Ac(oyl-L-Ala-gamma-D-Glu-L-Lys-D-Ala-D-Ala)-di-trans,octa-cis-undecaprenyl diphosphate + L-glutamine + ATP + H2O = beta-D-GlcNAc-(1->4)-Mur2Ac(oyl-L-Ala-D-isoglutaminyl-L-Lys-D-Ala-D-Ala)-di-trans,octa-cis-undecaprenyl diphosphate + L-glutamate + ADP + phosphate + H(+) [RHEA:57928]
  L-glutamine + H2O = L-glutamate + NH4(+) [RHEA:15889]
Member: lipid II isoglutaminyl synthase (glutamine-hydrolyzing) (EC 6.3.5.13). Genes: murT (PECL_654, G8PCG1)
  beta-D-GlcNAc-(1->4)-Mur2Ac(oyl-L-Ala-gamma-D-Glu-L-Lys-D-Ala-D-Ala)-di-trans,octa-cis-undecaprenyl diphosphate + L-glutamine + ATP + H2O = beta-D-GlcNAc-(1->4)-Mur2Ac(oyl-L-Ala-D-isoglutaminyl-L-Lys-D-Ala-D-Ala)-di-trans,octa-cis-undecaprenyl diphosphate + L-glutamate + ADP + phosphate + H(+) [RHEA:57928]
  beta-D-GlcNAc-(1->4)-Mur2Ac(oyl-L-Ala-gamma-D-O-P-Glu-L-Lys-D-Ala-D-Ala)-di-trans,octa-cis-undecaprenyl diphosphate + NH4(+) = beta-D-GlcNAc-(1->4)-Mur2Ac(oyl-L-Ala-D-isoglutaminyl-L-Lys-D-Ala-D-Ala)-di-trans,octa-cis-undecaprenyl diphosphate + phosphate + H(+) [RHEA:57932]
  beta-D-GlcNAc-(1->4)-Mur2Ac(oyl-L-Ala-gamma-D-Glu-L-Lys-D-Ala-D-Ala)-di-trans,octa-cis-undecaprenyl diphosphate + ATP = beta-D-GlcNAc-(1->4)-Mur2Ac(oyl-L-Ala-gamma-D-O-P-Glu-L-Lys-D-Ala-D-Ala)-di-trans,octa-cis-undecaprenyl diphosphate + ADP [RHEA:59488]
Other members. Genes: PECL_234 (G8PAB8), murE (PECL_1168, G8PDU5), PECL_1485 (G8PF30)
